Organism: Paralteromonas sediminis. Proteins placed by automatic annotation (unreviewed entries).

Sub-pathway: L-glutamate from L-proline
Step 2 of 2: L-glutamate gamma-semialdehyde dehydrogenase (EC 1.2.1.88); proline dehydrogenase (EC 1.5.5.2). Genes: putA (DRW07_14670, A0A3N5XZQ0)
  L-glutamate 5-semialdehyde + NAD(+) + H2O = L-glutamate + NADH + 2 H(+) [RHEA:30235]
  L-proline + a quinone = (S)-1-pyrroline-5-carboxylate + a quinol + H(+) [RHEA:23784]

Pathway: L-proline degradation into L-glutamate (amino-acid degradation) in Paralteromonas sediminis.
